Pathway: Ascorbate and aldarate metabolism - Athalia rosae (coleseed sawfly)
KEGG pathway aroa00053
Organism: Athalia rosae (coleseed sawfly) (Eukaryotes > Animals > Insects > Hymenoptera)
Projected from a reference pathway through KEGG orthologs, so not all of it need apply to this organism.
Class: Metabolism > Carbohydrate metabolism

[Ascorbate biosynthesis, animals, glucose-1P => ascorbate (module M00129, partly present)]
(1) D-Glucose 1-phosphate => UDP-glucose. UTP + D-Glucose 1-phosphate <=> Diphosphate + UDP-glucose (R00289, EC 2.7.7.9). Catalysed by UTP--glucose-1-phosphate uridylyltransferase: UGP (105685188).
(2) UDP-glucose => UDP-glucuronate. UDP-glucose + H2O + 2 NAD+ <=> UDP-glucuronate + 2 NADH + 2 H+ (R00286, EC 1.1.1.22). Catalysed by UDPglucose 6-dehydrogenase: sgl (105687668).
(3) UDP-glucuronate <=> beta-D-Glucuronoside. UDP-glucuronate + ROH <=> UDP + beta-D-Glucuronoside (R01383, EC 2.4.1.17). Catalysed by glucuronosyltransferase: 105683082, 110117223, 105685103, 105686812, 105686870, 105687057, 105687230, 105687360, 105687625, 105687979, 125500558, 125500559, 105690352, 105690017, 105690018, 105690019, 105690204, 105690205, 105691798, 105692175.
(4) beta-D-Glucuronoside => D-Glucuronate. H2O + beta-D-Glucuronoside <=> D-Glucuronate + Alcohol (R01478, EC 3.2.1.31). Catalysed by beta-glucuronidase: 105691822.
(5) D-Glucuronate <=> L-Gulonate. L-Gulonate + NADP+ <=> D-Glucuronate + NADPH + H+ (R01481, EC 1.1.1.2). Catalysed by alcohol dehydrogenase (NADP+): 105693440.
(6) L-Gulonate <=> L-Gulono-1,4-lactone. L-Gulono-1,4-lactone + H2O <=> L-Gulonate (R02933, EC 3.1.1.17). Catalysed by gluconolactonase: 105687093, 105683656.
(7) L-Gulono-1,4-lactone => Ascorbate. Reaction R03184 then R00647 or R10053. No gene is listed for this step.

[Further reactions]
- myo-Inositol => D-Glucuronate. myo-Inositol + Oxygen <=> D-Glucuronate + H2O (R01184, EC 1.13.99.1). Catalysed by inositol oxygenase: Miox (105692044).
- UDP-glucuronate => D-Glucuronate. UDP-glucuronate + H2O <=> UDP + D-Glucuronate (R08615, EC 2.4.1.17). Catalysed by glucuronosyltransferase: 105683082, 110117223, 105685103, 105686812, 105686870, 105687057, 105687230, 105687360, 105687625, 105687979, 125500558, 125500559, 105690352, 105690017, 105690018, 105690019, 105690204, 105690205, 105691798, 105692175.
- D-Glucuronolactone <=> D-Glucarate. D-Glucuronolactone + NAD+ + 2 H2O <=> D-Glucarate + NADH + H+ (R02957, EC 1.2.1.3). Catalysed by aldehyde dehydrogenase (NAD+): Aldh (105687801), 105690384; aldehyde dehydrogenase family 7 member A1: Aldh7A1 (105686414).
- 2,5-Dioxopentanoate <=> 2-Oxoglutarate. 2,5-Dioxopentanoate + NADP+ + H2O <=> 2-Oxoglutarate + NADPH + H+ (R00264, EC 1.2.1.3). Catalysed by aldehyde dehydrogenase (NAD+): Aldh, 105690384.
